Lipoprotein biosynthesis (N-acyl transfer) in Streptomyces spectabilis

Class: Protein modification. Proteins placed by automatic annotation (unreviewed entries).

Member: apolipoprotein N-acyltransferase (EC 2.3.1.269). Genes: lnt (FHS40_007542, A0A5P2X0W7), lnt (FHS40_001025, A0A5P2XGZ8)
  N-terminal S-1,2-diacyl-sn-glyceryl-L-cysteinyl-[lipoprotein] + a glycerophospholipid = N-acyl-S-1,2-diacyl-sn-glyceryl-L-cysteinyl-[lipoprotein] + a 2-acyl-sn-glycero-3-phospholipid + H(+) [RHEA:48228]
